Organism: Tarenaya hassleriana
Source: MapMan bin assignment (PLAZA 5.0)

Genes assigned to this bin (3):
- THA.LOC104810287
- THA.LOC104815700
- THA.LOC104822735

MapMan bin: Protein biosynthesis > organelle machinery > plastidial ribosome > small ribosomal subunit proteome > component psRPS10
Identifier: 17.7.2.2.10
Parent bin: Protein biosynthesis > organelle machinery > plastidial ribosome > small ribosomal subunit proteome
